EMBL GEMs Lutibacter oricola DSM 24956: Pentose phosphate pathway
Organism: Lutibacter oricola DSM 24956
10 reactions and 11 genes.
The model file names no subsystems; reactions are grouped by the subsystem or pathway that their identifiers have in BiGG, VMH, KEGG or MetaCyc, so a group may be only a fragment of its pathway.

1. 2-dehydro-3-deoxy-phosphogluconate aldolase (EDA), EC 4.1.2.55
   2-Dehydro-3-deoxy-D-gluconate 6-phosphate → Glyceraldehyde 3-phosphate + Pyruvate  (cytosol)
   Genes: WP_090122948.1 or WP_090123485.1

2. Transaldolase (TALA), EC 2.2.1.2
   Glyceraldehyde 3-phosphate + Sedoheptulose 7-phosphate ⇌ D-Erythrose 4-phosphate + D-Fructose 6-phosphate  (cytosol)
   Genes: WP_090120408.1

3. Sedoheptulose 1,7-bisphosphate D-glyceraldehyde-3-phosphate-lyase (FBA3), EC 4.1.2.13
   Sedoheptulose 1,7-bisphosphate ⇌ Dihydroxyacetone phosphate + D-Erythrose 4-phosphate  (cytosol)
   Genes: WP_090120735.1 or WP_090123349.1

4. Transketolase (TKT2), EC 2.2.1.1
   D-Erythrose 4-phosphate + D-Xylulose 5-phosphate ⇌ D-Fructose 6-phosphate + Glyceraldehyde 3-phosphate  (cytosol)
   Genes: WP_090120411.1 and WP_090120413.1

5. Transketolase (TKT1), EC 2.2.1.1
   Alpha-D-Ribose 5-phosphate + D-Xylulose 5-phosphate ⇌ Glyceraldehyde 3-phosphate + Sedoheptulose 7-phosphate  (cytosol)
   Genes: WP_090120411.1 and WP_090120413.1

6. Beta-D-Glucose-6-phosphate NADP+ 1-oxoreductase (G6PBDH), EC 1.1.1.49
   NADP+ + Beta D glucose 6 phosphate → 6-phospho-D-glucono-1,5-lactone + H+ + NADPH  (cytosol)

7. 6-phosphogluconolactonase (PGL), EC 3.1.1.31
   6-phospho-D-glucono-1,5-lactone + H2O → 6-Phospho-D-gluconate + H+  (cytosol)
   Genes: WP_090123146.1

8. Phosphogluconate dehydrogenase (GND), EC 1.1.1.44
   6-Phospho-D-gluconate + NADP+ → CO2 + NADPH + D-Ribulose 5-phosphate  (cytosol)
   Genes: WP_090123129.1

9. Ribulose 5-phosphate 3-epimerase (RPE), EC 5.1.3.1
   D-Ribulose 5-phosphate ⇌ D-Xylulose 5-phosphate  (cytosol)
   Genes: WP_090123368.1

10. Ribose-5-phosphate isomerase (RPI), EC 5.3.1.6
   Alpha-D-Ribose 5-phosphate ⇌ D-Ribulose 5-phosphate  (cytosol)
   Genes: WP_090118538.1

Genes: WP_090122948.1, WP_090123485.1, WP_090120735.1, WP_090123349.1, WP_090123129.1, WP_090123146.1, WP_090123368.1, WP_090118538.1, WP_090120408.1, WP_090120411.1, WP_090120413.1